Hexose metabolism in Novosphingobium subterraneum

Class: Carbohydrate metabolism. Proteins placed by automatic annotation (unreviewed entries).

Member: aldose 1-epimerase (EC 5.1.3.3). Genes: NJ75_03058 (A0A0B8ZN04)
  alpha-D-glucose = beta-D-glucose [RHEA:10264]
